A KEGG organism pathway
Organism: Veillonella dispar (Prokaryotes > Bacteria > other Bacillota > Veillonella)
The steps and any description are KEGG's general ones. This genome's genes are matched to them by orthology.

Reactions:
* L-Tyrosine <=> 3-(4-Hydroxyphenyl)pyruvate. L-Tyrosine + 2-Oxoglutarate <=> 3-(4-Hydroxyphenyl)pyruvate + L-Glutamate (R00734, EC 2.6.1.1, 2.6.1.57, 2.6.1.9). Catalysed by aspartate aminotransferase: aspC_1 (NCTC11831_00056); histidinol-phosphate aminotransferase: hisC (NCTC11831_00128); aromatic-amino-acid transaminase: aspC_2 (NCTC11831_00788).
* Prephenate => 3-(4-Hydroxyphenyl)pyruvate. Prephenate + NAD+ <=> 3-(4-Hydroxyphenyl)pyruvate + CO2 + NADH + H+ (R01728, EC 1.3.1.12). Catalysed by prephenate dehydrogenase: tyrC (NCTC11831_01574).

Name of this pathway: Novobiocin biosynthesis - Veillonella dispar
KEGG pathway vdn00401
Class: Metabolism > Biosynthesis of other secondary metabolites
